# Measles - Rousettus aegyptiacus (Egyptian rousette)
KEGG pathway ray05162
Organism: Rousettus aegyptiacus (Egyptian rousette) (Eukaryotes > Animals > Mammals > Chiroptera)
Projected from a reference pathway through KEGG orthologs, so not all of it need apply to this organism.
Class: Human Diseases > Infectious disease: viral

Measles virus (MV) is highly contagious virus that leads infant death worldwide. Humans are the unique natural reservoir for this virus. MV infection is characterized by virus-induced immune suppression that can lead to increased susceptibility to secondary bacterial and viral infections. The P, V and C proteins act as virulence factors to suppress innate immune response in host by inhibiting signaling for both type I IFN induction and JAK/STAT-mediated interferon-stimulated gene (ISG) induction. Moreover,  H protein expressed on viral particles and binding to SLAM or CD46,  as well as N protein liberated from infected cells and interacting with Fc-gamma R, causes an inhibition of IL-12 synthesis in dendritic cells. IL-12 is a key cytokine inducing cellular immune responses to protect host from the harm caused by pathogenic infections.

Interactions and regulation (reference wiring, genes placed by orthology)
* Key: -> activation, -| inhibition, => induced expression, =| repressed expression, --- binding, -+- dissociation, ..> indirect effect, -/- lost interaction, ... state change.
* CD46 group (CD46, 107497882 [CD46], 107505211 [CD46], 107510860 [CD46], 107513508 [CD46]) --- MSN
* RIGI -> MAVS
* MAVS -> TRAF3; CHUK/IKBKB/IKBKG
* TRAF3 -> the complex of IKBKE + TBK1
* the complex of IKBKE + TBK1 -> IRF3 (phosphorylation)
* IRF3 => 107508426 [IFNA] group (107508426 [IFNA], 107511342 [IFNA], 107511568 [IFNA], 107518587 [IFNA]); IFNB1
* CHUK/IKBKB/IKBKG -> NFKBIB/NFKBIA
* IFIH1 -> MAVS
* NFKB1/RELA => 107508426 [IFNA] group; IFNB1
* TLR2/TLR4 -> MYD88
* MYD88 -> IRAK1/IRAK4
* IRAK1/IRAK4 -> TRAF6
* TRAF6 -> the complex of MAP3K7 + TAB2
* the complex of MAP3K7 + TAB2 -> CHUK/IKBKB/IKBKG (phosphorylation)
* the complex of MAP3K7 + TAB2 -> MAPK8/MAPK9/MAPK10 (indirect effect)
* MAPK8/MAPK9/MAPK10 -> JUN/FOS
* JUN/FOS => IL1A/IL1B; IL6; IL12A/IL12B
* TLR7/TLR9 -> MYD88
* IRAK1/IRAK4 -> IRF7
* IRF7 => 107508426 [IFNA] group; IFNB1
* IFNB1 group (IFNB1, 107508426 [IFNA], 107511342 [IFNA], 107511568 [IFNA], 107518587 [IFNA]) -> IFNAR1/IFNAR2
* IFNAR1/IFNAR2 --- JAK1/TYK2
* JAK1/TYK2 -> STAT1/STAT2 (phosphorylation)
* STAT1/STAT2 --- IRF9
* IRF9 => OAS3/OAS1; ADAR; MX2/MX1; EIF2AK2
* RACK1 --- IFNAR1/IFNAR2; STAT1/STAT2
* TNFAIP3 -| TRAF6
* NFKB1/RELA => IL1A/IL1B; IL6; IL12A/IL12B
* EIF2AK2 phosphorylates EIF2S1
* FASLG -> FAS
* FAS -> FADD
* FADD -> CASP8
* CASP8 -> CASP3; BID
* BID -> BAX; BAK1
* RCHY1 -| TP53 (ubiquitination)
* TP73 => BBC3
* TRADD -> FADD
* BAD -| BCL2; BCL2L1
* BCL2 -| BAX; BAK1
* 107504184 [CYC]/107518128 [CYC] -> CASP9
* CASP9 -> CASP3
* APAF1 -> CASP9
* CDKN1B -| the complex of CCND1 group (CCND1, CCND2, CCND3, CCNE2, CCNE1) + CDK4/CDK6/CDK2
* IL2 -> IL2RA/IL2RB/IL2RG
* IL2RA/IL2RB/IL2RG --- JAK1/JAK3
* JAK1/JAK3 -> STAT3/STAT5B/107513821 [STAT5A] (phosphorylation)
* CD28 -> PIK3R1 group (PIK3R1, PIK3R2, PIK3CB, PIK3CA, PIK3CD, 107517899 [PIK3R1_2_3]) (indirect effect)
* PIK3R1 group -> Phosphatidylinositol-3,4,5-trisphosphate
* Phosphatidylinositol-3,4,5-trisphosphate -> AKT1/AKT3/AKT2
* AKT1/AKT3/AKT2 -| GSK3B (phosphorylation)
* CBLB -| PIK3R1 group (ubiquitination)
* SLAMF1 -| IL12A/IL12B (repression)
* 107502477 [FCGR2B] -| IL12A/IL12B (repression)

Genes
* PIK3CB (107513958): phosphatidylinositol 4,5-bisphosphate 3-kinase catalytic subunit beta isoform isoform X1 [K00922; EC 2.7.1.153]
* PIK3CA (107517828): phosphatidylinositol 4,5-bisphosphate 3-kinase catalytic subunit alpha isoform [K00922; EC 2.7.1.153]
* PIK3CD (107520152): phosphatidylinositol 4,5-bisphosphate 3-kinase catalytic subunit delta isoform isoform X1 [K00922; EC 2.7.1.153]
* APAF1 (107517482): apoptotic protease-activating factor 1 [K02084]
* CDK4 (107501504): cyclin-dependent kinase 4 isoform X1 [K02089; EC 2.7.11.22]
* CDK6 (107519055): cyclin-dependent kinase 6 [K02091; EC 2.7.11.22]
* BAD (107497091): bcl2-associated agonist of cell death [K02158]
* BAX (107498831): apoptosis regulator BAX isoform X1 [K02159]
* BCL2 (107503915): apoptosis regulator Bcl-2 isoform X1 [K02161]
* CASP3 (107510456): caspase-3 [K02187; EC 3.4.22.56]
* CDK2 (107521282): cyclin-dependent kinase 2 isoform X1 [K02206; EC 2.7.11.22]
* FADD (107503382): FAS-associated death domain protein [K02373]
* NFKB1 (107517900): nuclear factor NF-kappa-B p105 subunit isoform X1 [K02580]
* NFKBIB (107520958): NF-kappa-B inhibitor beta [K02581]
* PIK3R1 (107498704): phosphatidylinositol 3-kinase regulatory subunit alpha isoform X1 [K02649]
* 107517899: phosphoinositide-3-kinase regulatory subunit alpha/beta/delta [K02649]
* PIK3R2 (107521668): phosphatidylinositol 3-kinase regulatory subunit beta isoform X1 [K02649]
* GSK3B (107517741): glycogen synthase kinase-3 beta isoform X1 [K03083; EC 2.7.11.26]
* CSNK2A2 (107502669): casein kinase II subunit alpha' isoform X1 [K03097; EC 2.7.11.1]
* CSNK2A1 (107512905): casein kinase II subunit alpha isoform X1 [K03097; EC 2.7.11.1]
* CSNK2B (107498463): casein kinase II subunit beta [K03115]
* TRADD (107520081): tumor necrosis factor receptor type 1-associated DEATH domain protein isoform X2 [K03171]
* TRAF3 (107521368): TNF receptor-associated factor 3 isoform X1 [K03174]
* TRAF6 (107499247): TNF receptor-associated factor 6 [K03175; EC 2.3.2.27]
* EIF2S1 (107503258): eukaryotic translation initiation factor 2 subunit 1 [K03237]
* EIF3H (107507146): eukaryotic translation initiation factor 3 subunit H [K03247]
* HSPA1A (107498469): heat shock 70 kDa protein 1A [K03283]
* 107498470: LOW QUALITY PROTEIN: heat shock 70 kDa protein 1-like [K03283]
* 107498471: heat shock 70 kDa protein 1-like isoform X1 [K03283]
* HSPA8 (107503644): heat shock cognate 71 kDa protein [K03283]
* HSPA2 (107509320): heat shock-related 70 kDa protein 2 [K03283]
* 107497882: LOW QUALITY PROTEIN: membrane cofactor protein-like [K04007]
* 107505211: LOW QUALITY PROTEIN: membrane cofactor protein-like [K04007]
* 107510860: membrane cofactor protein-like [K04007]
* CD46 (107513504): membrane cofactor protein isoform X1 [K04007]
* 107513508: LOW QUALITY PROTEIN: membrane cofactor protein-like [K04007]
* FOS (107498912): proto-oncogene c-Fos [K04379]
* IL1A (107514909): interleukin-1 alpha [K04383]
* FASLG (107512052): tumor necrosis factor ligand superfamily member 6 [K04389]
* FAS (107502212): tumor necrosis factor receptor superfamily member 6 isoform X1 [K04390]
* CASP8 (107503155): caspase-8 isoform X1 [K04398; EC 3.4.22.61]
* CASP9 (107501830): caspase-9 [K04399; EC 3.4.22.62]
* TAB2 (107518453): TGF-beta-activated kinase 1 and MAP3K7-binding protein 2 isoform X1 [K04404]
* MAP3K7 (107508648): mitogen-activated protein kinase kinase kinase 7 isoform X1 [K04427; EC 2.7.11.25]
* MAPK8 (107509910): mitogen-activated protein kinase 8 isoform X1 [K04440; EC 2.7.11.24]
* MAPK9 (107512328): mitogen-activated protein kinase 9 isoform X1 [K04440; EC 2.7.11.24]
* MAPK10 (107515392): mitogen-activated protein kinase 10 isoform X1 [K04440; EC 2.7.11.24]
* JUN (107518352): transcription factor AP-1 [K04448]
* TP53 (107515689): cellular tumor antigen p53 isoform X1 [K04451]
* AKT1 (107498395): RAC-alpha serine/threonine-protein kinase [K04456; EC 2.7.11.1]
* AKT3 (107513978): RAC-gamma serine/threonine-protein kinase isoform X1 [K04456; EC 2.7.11.1]
* AKT2 (107521783): RAC-beta serine/threonine-protein kinase isoform X1 [K04456; EC 2.7.11.1]
* CHUK (107499756): inhibitor of nuclear factor kappa-B kinase subunit alpha isoform X1 [K04467; EC 2.7.11.10]
* CCND1 (107503391): G1/S-specific cyclin-D1 [K04503]
* IL1B (107514900): interleukin-1 beta isoform X1 [K04519]
* BCL2L1 (107512887): bcl-2-like protein 1 isoform X1 [K04570]
* STAT3 (107513823): signal transducer and activator of transcription 3 isoform X1 [K04692]
* IRF9 (107498009): interferon regulatory factor 9 [K04693]
* BID (107500447): BH3-interacting domain death agonist isoform X1 [K04726]
* MYD88 (107499600): myeloid differentiation primary response protein MyD88 [K04729]
* IRAK1 (107517734): interleukin-1 receptor-associated kinase 1 [K04730; EC 2.7.11.1]
* IRAK4 (107511752): interleukin-1 receptor-associated kinase 4 [K04733; EC 2.7.11.1]
* NFKBIA (107514416): NF-kappa-B inhibitor alpha [K04734]
* RELA (107497522): transcription factor p65 [K04735]
* IL2RA (107505982): interleukin-2 receptor subunit alpha isoform X1 [K05068]
* IL2RB (107519288): interleukin-2 receptor subunit beta isoform X1 [K05069]
* IL2RG (107513773): cytokine receptor common subunit gamma isoform X1 [K05070]
* IFNAR1 (107519592): interferon alpha/beta receptor 1 isoform X2 [K05130]
* IFNAR2 (107519578): interferon alpha/beta receptor 2 isoform X2 [K05131]
* TLR7 (107497585): toll-like receptor 7 [K05404]
* IL6 (107518120): interleukin-6 isoform X2 [K05405]
* IL12A (107512954): interleukin-12 subunit alpha [K05406]
* TBK1 (107508222): serine/threonine-protein kinase TBK1 isoform X1 [K05410; EC 2.7.11.10]
* IRF3 (107498821): interferon regulatory factor 3 isoform X1 [K05411]
* 107508426: interferon alpha-1-like [K05414]
* 107511342: interferon alpha-1-like [K05414]
* 107511568: interferon alpha-1-like [K05414]
* 107518587: interferon alpha-4-like [K05414]
* IFNB1 (107518589): interferon beta [K05415]
* IL12B (107521891): interleukin-12 subunit beta [K05425]
* IL2 (107505383): interleukin-2 isoform X1 [K05429]
* MSN (107500966): moesin [K05763]
* CD3D (107516062): T-cell surface glycoprotein CD3 delta chain [K06450]
* CD3E (107516045): T-cell surface glycoprotein CD3 epsilon chain [K06451]
* CD3G (107516027): T-cell surface glycoprotein CD3 gamma chain isoform X1 [K06452]
* CD28 (107519371): T-cell-specific surface glycoprotein CD28 isoform X1 [K06470]
* SLAMF1 (107508089): signaling lymphocytic activation molecule isoform X1 [K06536]
* 107519898: CD209 antigen-like protein 2 isoform X1 [K06563]
* CDKN1B (107516566): cyclin-dependent kinase inhibitor 1B [K06624]
* CCNE2 (107502556): G1/S-specific cyclin-E2 isoform X1 [K06626]
* CCNE1 (107515884): G1/S-specific cyclin-E1 [K06626]
* IKBKB (107501353): inhibitor of nuclear factor kappa-B kinase subunit beta isoform X1 [K07209; EC 2.7.11.10]
* IKBKG (107499585): NF-kappa-B essential modulator isoform X1 [K07210]
* IKBKE (107502229): inhibitor of nuclear factor kappa-B kinase subunit epsilon isoform X8 [K07211; EC 2.7.11.10]
* RAB9A (107497461): Ras-related protein Rab-9A [K07899]
* RAB9B (107504214): Ras-related protein Rab-9B [K07900]
* 107504184: cytochrome c [K08738]
* 107518128: cytochrome c [K08738]
* IRF7 (107507145): interferon regulatory factor 7 [K09447]
* BBC3 (107516010): bcl-2-binding component 3 isoform X1 [K10132]
* RCHY1 (107515308): RING finger and CHY zinc finger domain-containing protein 1 isoform X1 [K10144; EC 2.3.2.27]
* TP73 (107510662): tumor protein p73 [K10148]
* CCND2 (107513450): G1/S-specific cyclin-D2 [K10151]
* CCND3 (107501938): G1/S-specific cyclin-D3 isoform X1 [K10152]
* TLR2 (107510758): toll-like receptor 2 isoform X1 [K10159]
* TLR4 (107514466): toll-like receptor 4 isoform X1 [K10160]
* TLR9 (107504177): LOW QUALITY PROTEIN: toll-like receptor 9 [K10161]
* 107516945: uncharacterized protein LOC107516945 [K10785]
* JAK1 (107517940): tyrosine-protein kinase JAK1 [K11217; EC 2.7.10.2]
* JAK3 (107521798): tyrosine-protein kinase JAK3 [K11218; EC 2.7.10.2]
* TYK2 (107515075): non-receptor tyrosine-protein kinase TYK2 isoform X1 [K11219; EC 2.7.10.2]
* STAT1 (107519182): signal transducer and activator of transcription 1-alpha/beta [K11220]
* STAT2 (107521231): signal transducer and activator of transcription 2 [K11221]
* 107513821: signal transducer and activator of transcription 5A [K11223]
* STAT5B (107513822): signal transducer and activator of transcription 5B isoform X2 [K11224]
* TNFAIP3 (107505426): tumor necrosis factor alpha-induced protein 3 isoform X1 [K11859; EC 3.4.19.12]
* 107502477: low affinity immunoglobulin gamma Fc region receptor II-like isoform X1 [K12560]
* RIGI (107502800): probable ATP-dependent RNA helicase DDX58 [K12646; EC 5.6.2.6]
* IFIH1 (107511736): interferon-induced helicase C domain-containing protein 1 [K12647; EC 5.6.2.6]
* MAVS (107505762): mitochondrial antiviral-signaling protein [K12648]
* ADAR (107504718): double-stranded RNA-specific adenosine deaminase isoform X1 [K12968; EC 3.5.4.37]
* BAK1 (107511968): bcl-2 homologous antagonist/killer [K14021]
* OAS3 (107513228): 2'-5'-oligoadenylate synthase 3-like [K14216; EC 2.7.7.84]
* OAS1 (107513273): 2'-5'-oligoadenylate synthase 1 [K14216; EC 2.7.7.84]
* RACK1 (107517551): receptor of activated protein C kinase 1 [K14753]
* MX2 (107507191): interferon-induced GTP-binding protein Mx [K14754]
* MX1 (107507192): interferon-induced GTP-binding protein Mx [K14754]
* EIF2AK2 (107519635): interferon-induced, double-stranded RNA-activated protein kinase [K16195; EC 2.7.11.1]
* CBLB (107514119): E3 ubiquitin-protein ligase CBL-B isoform X1 [K22517; EC 2.3.2.27]
